N-acetylmuramate degradation in Duganella flavida

Class: Amino-sugar metabolism. Proteins placed by automatic annotation (unreviewed entries).

Member: N-acetylmuramic acid 6-phosphate etherase (EC 4.2.1.126). Genes: murQ (GTP46_09155, A0A6L8KA87)
  N-acetyl-D-muramate 6-phosphate + H2O = N-acetyl-D-glucosamine 6-phosphate + (R)-lactate [RHEA:26410]
